One subsystem of EMBL GEMs Halobacillus salinus Marseille P2480, a genome-scale metabolic model of Halobacillus salinus Marseille P2480: 22 reactions and 17 genes.
The model file names no subsystems; reactions are grouped by the subsystem or pathway that their identifiers have in BiGG, VMH, KEGG or MetaCyc, so a group may be only a fragment of its pathway.

1. S-adenosylhomocysteine nucleosidase, EC 3.2.2.9
   S-Adenosyl-L-homocysteine + H2O => Adenine + S-Ribosyl-L-homocysteine  (cytosol)
   Genes: WP_079478059.1 or WP_079479582.1

2. S-ribosylhomocysteine cleavage enzyme, EC 4.4.1.21
   S-Ribosyl-L-homocysteine => 4,5-dihydroxy-2,3-pentanedione + L-Homocysteine  (cytosol)
   Genes: WP_079479358.1

3. 4,5-dihydroxy-2,3-pentanedione cyclization (spontaneous)
   4,5-dihydroxy-2,3-pentanedione => (2R,4S)-2-methyl-2,4-dihydroxydihydrofuran-3-one  (cytosol)
   Genes: none (spontaneous)

4. (2R,4S)-2-methyl-2,3,3,4-tetrahydroxytetrahydrofuran synthesis (spontaneous)
   H2O + (2R,4S)-2-methyl-2,4-dihydroxydihydrofuran-3-one => (2R,4S)-2-methyl-2,3,3,4-tetrahydroxytetrahydrofuran  (cytosol)
   Genes: none (spontaneous)

5. Methionine synthase, EC 2.1.1.13
   5-Methyltetrahydrofolate + L-Homocysteine => H+ + L-Methionine + 5,6,7,8-Tetrahydrofolate  (cytosol)
   Genes: WP_079477253.1 or WP_079478700.1

6. Methionine adenosyltransferase, EC 2.5.1.6
   ATP + H2O + L-Methionine => S-Adenosyl-L-methionine + Phosphate + Diphosphate  (cytosol)
   Genes: WP_079478393.1

7. Methionine g lyase, EC 4.4.1.11
   H2O + L-Methionine => 2-Oxobutanoate + Ammonium + Methanethiol  (cytosol)
   Genes: WP_079477833.1

8. Methionine oxidation (spontaneous)
   Hydrogen peroxide + L-Methionine => H2O + L-Methionine Sulfoxide  (cytosol)
   Genes: none (spontaneous)

9. L-methionine-S-oxide reductase, EC 1.8.4.14
   L-Methionine Sulfoxide + Reduced thioredoxin => H2O + L-Methionine + Oxidized thioredoxin  (cytosol)
   Genes: WP_079479220.1 or WP_079480898.1 or (WP_079477126.1 and WP_079479220.1) or (WP_079479220.1 and WP_079479481.1)

10. Methionine oxidation 2 (spontaneous)
   Hydrogen peroxide + L-Methionine => H2O + L-methionine-R-sulfoxide  (cytosol)
   Genes: none (spontaneous)

11. L-methionine-R-sulfoxide reductase, EC 1.8.4.14
   L-methionine-R-sulfoxide + Reduced thioredoxin => H2O + L-Methionine + Oxidized thioredoxin  (cytosol)
   Genes: WP_079480898.1

12. METS, EC 2.1.1.13
   5-Methyltetrahydrofolate + L-Homocysteine => L-Methionine + 5,6,7,8-Tetrahydrofolate  (cytosol)
   Genes: WP_079477253.1

13. Homoserine O trans acetylase, EC 2.3.1.31
   Acetyl-CoA + L-Homoserine <=> CoA + O Acetyl L homoserine  (cytosol)
   Genes: WP_079477170.1 or WP_079477824.1

14. O acetylhomoserine  thiol  lyase, EC 2.5.1.49
   Hydrogen sulfide + O Acetyl L homoserine => Acetate + H+ + L-Homocysteine  (cytosol)
   Genes: WP_079477170.1 or WP_079477171.1

15. Metb1, EC 2.5.1.48
   L-Cysteine + O Acetyl L homoserine => Acetate + L-Cystathionine + H+  (cytosol)
   Genes: WP_079477171.1

16. Cystathionine g lyase, EC 4.4.1.1
   L-Cystathionine + H2O => 2-Oxobutanoate + L-Cysteine + Ammonium  (cytosol)
   Genes: WP_079477719.1 or WP_079477833.1

17. O-succinylhomoserine lyase (L-cysteine), EC 2.5.1.48
   L-Cysteine + O-Succinyl-L-homoserine => L-Cystathionine + H+ + Succinate  (cytosol)
   Genes: WP_079477170.1 or WP_079477171.1 or WP_079477719.1

18. Cystathionine b-lyase, EC 4.4.1.8
   L-Cystathionine + H2O => L-Homocysteine + Ammonium + Pyruvate  (cytosol)
   Genes: WP_079477171.1 or WP_079478369.1

19. Homoserine O-succinyltransferase, EC 2.3.1.46
   L-Homoserine + Succinyl-CoA => CoA + O-Succinyl-L-homoserine  (cytosol)

20. O succinylhomoserine lyase  H2S, EC 2.5.1.-, 2.5.1.48
   Hydrogen sulfide + O-Succinyl-L-homoserine => L-Homocysteine + Succinate  (cytosol)
   Genes: WP_079477250.1

21. O-succinylhomoserine lyase (H2S), EC 2.5.1.48
   Hydrogen sulfide + O-Succinyl-L-homoserine => H+ + L-Homocysteine + Succinate  (cytosol)
   Genes: WP_079477170.1 or WP_079477171.1 or WP_079477719.1

22. O succinylhomoserine lyase  elimination   reversible, EC 4.2.99.9
   H2O + O-Succinyl-L-homoserine => 2-Oxobutanoate + H+ + Ammonium + Succinate  (cytosol)
   Genes: WP_079477171.1 or WP_079477250.1 or WP_079477719.1

Subsystem: Methionine Metabolism